# RNA biosynthesis > RNA polymerase II-dependent transcription > transcription co-activation > MEDIATOR complex > head module > component MED28

Organism: Durio zibethinus
Source: MapMan bin assignment (PLAZA 5.0)

Genes assigned to this bin (2):
- Duzib138G1099
- Duzib211G0575

Identifier: 15.3.4.4.1.9
Parent bin: RNA biosynthesis > RNA polymerase II-dependent transcription > transcription co-activation > MEDIATOR complex > head module
